Methylglyoxal Metabolism in Nonomuraea coxensis DSM 45129
Subsystem of EMBL GEMs Nonomuraea coxensis DSM 45129, a genome-scale metabolic model of Nonomuraea coxensis DSM 45129. It holds 4 reactions and 7 genes.
The model file names no subsystems; reactions are grouped by the subsystem or pathway that their identifiers have in BiGG, VMH, KEGG or MetaCyc, so a group may be only a fragment of its pathway.

reaction | equation | compartment | EC | gene rule | PMID
MGSA: Methylglyoxal synthase | Dihydroxyacetone phosphate -> Methylglyoxal + Phosphate | cytosol | 4.2.3.3 | WP_051112409.1 (can also be spontaneous) | -
ALR2: Aldose reductase (methylglyoxal) | H+ + Methylglyoxal + NADPH -> Acetol + NADP+ | cytosol | 1.1.1.- | WP_020543930.1 or WP_020544199.1 or WP_026213903.1 | -
LGTHL: Lactoylglutathione lyase | Reduced glutathione + Methylglyoxal -> (R)-S-Lactoylglutathione | cytosol | 4.4.1.5 | WP_020541750.1 | -
GLYOX: Hydroxyacylglutathione hydrolase | H2O + (R)-S-Lactoylglutathione -> Reduced glutathione + H+ + D-Lactate | cytosol | 3.1.2.6 | WP_020543330.1 or WP_020546875.1 | -